# Terpenoid backbone biosynthesis - Methanoplanus endosymbiosus
KEGG pathway mend00900
Organism: Methanoplanus endosymbiosus (Prokaryotes > Archaea > Methanobacteriota > Methanoplanus)
Genes are placed on KEGG's reference pathway by orthology. The organism may not use every step.
Class: Metabolism > Metabolism of terpenoids and polyketides

## C5 isoprenoid biosynthesis, mevalonate pathway, archaea (module M00849, complete in this genome)
(1) Acetyl-CoA <=> Acetoacetyl-CoA. 2 Acetyl-CoA <=> CoA + Acetoacetyl-CoA (R00238, EC 2.3.1.9). Catalysed by acetyl-CoA C-acetyltransferase: L6E24_05775.
(2) Acetoacetyl-CoA + Acetyl-CoA => (S)-3-Hydroxy-3-methylglutaryl-CoA. (S)-3-Hydroxy-3-methylglutaryl-CoA + CoA <=> Acetyl-CoA + H2O + Acetoacetyl-CoA (R01978, EC 2.3.3.10). Catalysed by hydroxymethylglutaryl-CoA synthase: L6E24_05780.
(3) (S)-3-Hydroxy-3-methylglutaryl-CoA => (R)-Mevalonate. (R)-Mevalonate + CoA + 2 NADP+ <=> (S)-3-Hydroxy-3-methylglutaryl-CoA + 2 NADPH + 2 H+ (R02082, EC 1.1.1.34). Catalysed by hydroxymethylglutaryl-CoA reductase (NADPH): hmgA (L6E24_05740).
(4) (R)-Mevalonate => (R)-5-Phosphomevalonate. ATP + (R)-Mevalonate <=> ADP + (R)-5-Phosphomevalonate (R02245, EC 2.7.1.36). Catalysed by mevalonate kinase: mvk (L6E24_04795).
(5) (R)-5-Phosphomevalonate => trans-Anhydromevalonate 5-phosphate. (R)-5-Phosphomevalonate <=> trans-Anhydromevalonate 5-phosphate + H2O (R12894, EC 4.2.1.182). Catalysed by phosphomecalonate degydratase small subunit: L6E24_10800; phosphomecalonate degydratase large subunit: L6E24_01025.
(6) trans-Anhydromevalonate 5-phosphate => Isopentenyl phosphate. trans-Anhydromevalonate 5-phosphate <=> Isopentenyl phosphate + CO2 (R12895, EC 4.1.1.126). Catalysed by flavin prenyltransferase: L6E24_01015; anhydromevalonate phosphate decarboxylase: L6E24_01020.
(7) From the product of step 3: (R)-Mevalonate => (R)-Mevalonate 3-phosphate. Reaction R10779. No gene is listed for this step.
(8) (R)-Mevalonate 3-phosphate => (R)-Mevalonate 3,5-bisphosphate. Reaction R10780. No gene is listed for this step.
(9) (R)-Mevalonate 3,5-bisphosphate => Isopentenyl phosphate. Reaction R10781. No gene is listed for this step.
(10) Isopentenyl phosphate => Isopentenyl diphosphate. ATP + Isopentenyl phosphate <=> ADP + Isopentenyl diphosphate (R10093, EC 2.7.4.26). Catalysed by isopentenyl phosphate kinase: L6E24_04790.
(11) Isopentenyl diphosphate <=> Dimethylallyl diphosphate (R01123, EC 5.3.3.2). Catalysed by isopentenyl-diphosphate Delta-isomerase: fni (L6E24_04785).

## C10-C20 isoprenoid biosynthesis, bacteria (module M00364, complete in this genome)
(1) Dimethylallyl diphosphate + Isopentenyl diphosphate => Geranyl diphosphate. Dimethylallyl diphosphate + Isopentenyl diphosphate <=> Diphosphate + Geranyl diphosphate (R01658, EC 2.5.1.1). Catalysed by geranylgeranyl diphosphate synthase, type I: L6E24_04775.
(2) Geranyl diphosphate + Isopentenyl diphosphate => trans,trans-Farnesyl diphosphate. Geranyl diphosphate + Isopentenyl diphosphate <=> Diphosphate + trans,trans-Farnesyl diphosphate (R02003, EC 2.5.1.10). Catalysed by geranylgeranyl diphosphate synthase, type I: L6E24_04775.
(3) trans,trans-Farnesyl diphosphate + Isopentenyl diphosphate => Geranylgeranyl diphosphate. trans,trans-Farnesyl diphosphate + Isopentenyl diphosphate <=> Diphosphate + Geranylgeranyl diphosphate (R02061, EC 2.5.1.29). Catalysed by geranylgeranyl diphosphate synthase, type I: L6E24_04775.

## Further reactions
- trans,trans-Farnesyl diphosphate => di-trans,poly-cis-Undecaprenyl diphosphate. trans,trans-Farnesyl diphosphate + 8 Isopentenyl diphosphate <=> di-trans,poly-cis-Undecaprenyl diphosphate + 8 Diphosphate (R06447, EC 2.5.1.31). Catalysed by undecaprenyl diphosphate synthase: L6E24_04930.
- Geranylgeranyl diphosphate => tritrans,heptacis-Undecaprenyl diphosphate. Geranylgeranyl diphosphate + 7 Isopentenyl diphosphate <=> 7 Diphosphate + tritrans,heptacis-Undecaprenyl diphosphate (R09730, EC 2.5.1.89). Catalysed by tritrans,polycis-undecaprenyl-diphosphate synthase [geranylgeranyl-diphosphate specific]: uppS (L6E24_04925).

## Modules complete in this genome
- C10-C20 isoprenoid biosynthesis, bacteria (M00364)
- C10-C20 isoprenoid biosynthesis, archaea (M00365)
- C5 isoprenoid biosynthesis, mevalonate pathway, archaea (M00849)
